Lysine biosynthesis in Anolis carolinensis
Subsystem of Path2Models BMID000000141339, a genome-scale metabolic model of Anolis carolinensis. It holds 7 reactions and 5 genes.
The model assigns no subsystems; reactions are grouped by the KEGG pathway of their KEGG reaction, so a group may be only a fragment of its pathway. Arrows are two-way because the pipeline did not curate directions.

reaction | equation | compartment | EC | gene rule | PMID
MNXR59445_i: L-2-aminoadipate-6-semialdehyde:NAD(P)+ 6-oxidoreductase | H(+) + L-2-aminoadipate + ATP ⇌ diphosphate(3-) + L-Aminoadipate_adenylate | intracellular | 1.2.1.31 | aldh7a1 | -
MNXR59725_i: L-2-Aminoadipate-6-semialdehyde:NAD(P)+ 6-oxidoreductase | L-Aminoadipate_adenylate + Holo-Lys2 ⇌ H(+) + AMP + alpha-Aminoadipoyl-S-acyl enzyme | intracellular | 1.2.1.31 | aldh7a1 | -
MNXR48677_i: L-2-Aminoadipate-6-semialdehyde:NAD(P)+ 6-oxidoreductase | H(+) + alpha-Aminoadipoyl-S-acyl enzyme + NADPH ⇌ allysine zwitterion + NADP(+) + Holo-Lys2 | intracellular | 1.2.1.31 | aldh7a1 | -
MNXR32358_i: N6-(L-1,3-Dicarboxypropyl)-L-lysine:NADP+ oxidoreductase | H2O + L-saccharopine + NADP(+) ⇌ H(+) + allysine zwitterion + NADPH + L-glutamate | intracellular | 1.5.1.10, 1.5.1.9 | aass | -
MNXR30562_i: L-2-aminoadipate:2-oxoglutarate aminotransferase | 2-oxoglutarate + L-2-aminoadipate ⇌ 2-oxoadipate(2-) + L-glutamate | intracellular | 2.6.1.39 | LOC100551617 | -
MNXR3441_i: 2-Hydroxybutane-1,2,4-tricarboxylate hydro-lyase | H2O + but-1-ene-1,2,4-tricarboxylate ⇌ (2R)-homocitrate | intracellular | 4.2.1.114, 4.2.1.36, 4.2.1.79 | aco1 or aco2 | -
MNXR4761_i: N6-(L-1,3-Dicarboxypropyl)-L-lysine:NAD+ oxidoreductase (L-lysine-forming) | H2O + L-saccharopine + NAD(+) ⇌ H(+) + NADH(2-) + 2-oxoglutarate + L-lysinium(1+) | intracellular | 1.5.1.7 | aass | -

Genes: aldh7a1, LOC100551617, aco1, aco2, aass